AMP biosynthesis via de novo pathway in Rhodoferax antarcticus ANT.BR

Class: Purine metabolism. Proteins placed by automatic annotation (unreviewed entries).

Sub-pathway: AMP from IMP
Step 1 of 2: adenylosuccinate synthase (EC 6.3.4.4). Genes: purA (BLL52_3362, A0A1Q8YB61)
  IMP + L-aspartate + GTP = N(6)-(1,2-dicarboxyethyl)-AMP + GDP + phosphate + 2 H(+) [RHEA:15753]
Step 2 of 2: adenylosuccinate lyase (EC 4.3.2.2). Genes: purB (BLL52_0797, A0A1Q8YI08)
  (2S)-2-[5-amino-1-(5-phospho-beta-D-ribosyl)imidazole-4-carboxamido]succinate = 5-amino-1-(5-phospho-beta-D-ribosyl)imidazole-4-carboxamide + fumarate [RHEA:23920]
  N(6)-(1,2-dicarboxyethyl)-AMP = fumarate + AMP [RHEA:16853]
